Organism: Pararhizobium mangrovi. Proteins placed by automatic annotation (unreviewed entries).

Sub-pathway: L-serine from 3-phospho-D-glycerate
Step 1 of 3: phosphoglycerate dehydrogenase (EC 1.1.1.95). Genes: FJU11_00345 (A0A506UHC5)
  (2R)-3-phosphoglycerate + NAD(+) = 3-phosphooxypyruvate + NADH + H(+) [RHEA:12641]
Step 2 of 3: phosphoserine transaminase (EC 2.6.1.52). Genes: FJU11_00335 (A0A506UHC3)
  O-phospho-L-serine + 2-oxoglutarate = 3-phosphooxypyruvate + L-glutamate [RHEA:14329]
  4-(phosphooxy)-L-threonine + 2-oxoglutarate = (R)-3-hydroxy-2-oxo-4-phosphooxybutanoate + L-glutamate [RHEA:16573]
Step 3 of 3: phosphoserine phosphatase (EC 3.1.3.3). Genes: serB (FJU11_01435, A0A506UHX7)
  O-phospho-D-serine + H2O = D-serine + phosphate [RHEA:24873]
  O-phospho-L-serine + H2O = L-serine + phosphate [RHEA:21208]

Pathway: L-serine biosynthesis (amino-acid biosynthesis) in Pararhizobium mangrovi.
